Polypeptide chain elongation in Pseudonocardia cypriaca

Class: Protein biosynthesis. Proteins placed by automatic annotation (unreviewed entries).

Other members. Genes: efp (FB388_3185, A0A543GI82)
